Apoptosis - multiple species - Brugia malayi (filaria)
KEGG pathway bmy04215
Organism: Brugia malayi (filaria) (Eukaryotes > Animals > other Ecdysozoa > Nematodes)
The steps and any description are KEGG's general ones. This genome's genes are matched to them by orthology.
Only part of this genome's gene assignments is listed here.
Class: Cellular Processes > Cell growth and death

[Genes]
Bma-jnk-1 (BM_BM1820): Uncharacterized protein [K04440; EC 2.7.11.24]
Bm9350 (BM_BM9350): Uncharacterized protein [K04440; EC 2.7.11.24]
Bma-bec-1 (BM_BM5850): beclin [K08334]
Bm8420 (BM_BM8420): Inhibitor of Apoptosis domain containing protein [K08731]
Bma-cyc-2.2 (BM_BM14069): cytochrome c [K08738]
Bm1_30085: cell death protein 9 [K20094]
